Phospholipid metabolism in Geodermatophilus obscurus

Class: Lipid metabolism. Proteins placed by automatic annotation (unreviewed entries).

Other members. Genes: SAMN05660359_03539 (A0A1I5H8B3)
